Organism: Elaeis guineensis
Source: MapMan bin assignment (PLAZA 5.0)

Subgroup 1 (3):
p5.00_sc00001_p0638, p5.00_sc00008_p0013, p5.00_sc00058_p0083

Subgroup 2 (20):
p5.00_sc00001_p0460, p5.00_sc00002_p0175, p5.00_sc00003_p0128, p5.00_sc00006_p0065, p5.00_sc00012_p0036, p5.00_sc00019_p0030, p5.00_sc00023_p0138, p5.00_sc00034_p0159, p5.00_sc00037_p0160, p5.00_sc00055_p0009, p5.00_sc00068_p0044, p5.00_sc00087_p0040, p5.00_sc00092_p0022, p5.00_sc00116_p0053, p5.00_sc00130_p0003, p5.00_sc00220_p0033, p5.00_sc00389_p0033, p5.00_sc00772_p0004, p5.00_sc00822_p0001, p5.00_sc02795_p0001

MapMan bin: Protein modification > phosphorylation > AGC protein kinase superfamily
Identifier: 18.4.6
Parent bin: Protein modification > phosphorylation
Child terms with annotated genes: Protein modification > phosphorylation > AGC protein kinase superfamily > protein kinase (MAST) (3); Protein modification > phosphorylation > AGC protein kinase superfamily > protein kinase (AGC-VIII) (20)
